UDP-alpha-D-glucuronate biosynthesis in Rhizobium esperanzae

Class: Nucleotide-sugar biosynthesis. Proteins placed by automatic annotation (unreviewed entries).

Sub-pathway: UDP-alpha-D-glucuronate from UDP-alpha-D-glucose
Step 1 of 1: UDP-glucose 6-dehydrogenase (EC 1.1.1.22). Genes: GGE15_005140 (A0A7W6UPC2)
  UDP-alpha-D-glucose + 2 NAD(+) + H2O = UDP-alpha-D-glucuronate + 2 NADH + 3 H(+) [RHEA:23596]
